A KEGG organism pathway
Organism: Apilactobacillus bombintestini (Prokaryotes > Bacteria > Bacilli > Apilactobacillus)
The steps and any description are KEGG's general ones. This genome's genes are matched to them by orthology.

Genes:
* D7I45_00510: N-acetylmuramoyl-L-alanine amidase [K01448; EC 3.5.1.28]
* D7I45_00220: PDZ domain-containing protein [K04771; EC 3.4.21.107]
* mprF (D7I45_05150): bifunctional lysylphosphatidylglycerol flippase/synthetase MprF [K14205; EC 2.3.2.3]

Name of this pathway: Cationic antimicrobial peptide (CAMP) resistance - Apilactobacillus bombintestini
KEGG pathway abom01503
Class: Human Diseases > Drug resistance: antimicrobial
